Pathway: Valine, leucine and isoleucine degradation - Citrobacter werkmanii
KEGG pathway cwe00280
Organism: Citrobacter werkmanii (Prokaryotes > Bacteria > Enterobacteria > Citrobacter)
Projected from a reference pathway through KEGG orthologs, so not all of it need apply to this organism.
Class: Metabolism > Amino acid metabolism

Reactions:
- L-Leucine <=> 4-Methyl-2-oxopentanoate. L-Leucine + 2-Oxoglutarate <=> 4-Methyl-2-oxopentanoate + L-Glutamate (R01090, EC 2.6.1.42). Catalysed by branched-chain amino acid aminotransferase: CO701_21885.
- Enzyme N6-(dihydrolipoyl)lysine => Enzyme N6-(lipoyl)lysine. Enzyme N6-(dihydrolipoyl)lysine + NAD+ <=> Enzyme N6-(lipoyl)lysine + NADH + H+ (R07618, EC 1.8.1.4). Catalysed by dihydrolipoyl dehydrogenase: lpdA (CO701_17825).
- (R)-Methylmalonyl-CoA <=> Succinyl-CoA (R00833, EC 5.4.99.2). Catalysed by methylmalonyl-CoA mutase: CO701_02615.
- 2-Methylbut-2-enoyl-CoA => (2S,3S)-3-Hydroxy-2-methylbutanoyl-CoA. (2S,3S)-3-Hydroxy-2-methylbutanoyl-CoA <=> 2-Methylbut-2-enoyl-CoA + H2O (R04204, EC 4.2.1.17). Catalysed by 3-hydroxyacyl-CoA dehydrogenase / enoyl-CoA hydratase / 3-hydroxybutyryl-CoA epimerase: fadJ (CO701_06215); 3-hydroxyacyl-CoA dehydrogenase / enoyl-CoA hydratase / 3-hydroxybutyryl-CoA epimerase / enoyl-CoA isomerase: fadB (CO701_21545).
- (2S,3S)-3-Hydroxy-2-methylbutanoyl-CoA <=> 2-Methylacetoacetyl-CoA. (2S,3S)-3-Hydroxy-2-methylbutanoyl-CoA + NAD+ <=> 2-Methylacetoacetyl-CoA + NADH + H+ (R04203, EC 1.1.1.35). Catalysed by 3-hydroxyacyl-CoA dehydrogenase / enoyl-CoA hydratase / 3-hydroxybutyryl-CoA epimerase: fadJ; 3-hydroxyacyl-CoA dehydrogenase / enoyl-CoA hydratase / 3-hydroxybutyryl-CoA epimerase / enoyl-CoA isomerase: fadB.
- 2-Methylacetoacetyl-CoA => Propanoyl-CoA + Acetyl-CoA. Propanoyl-CoA + Acetyl-CoA <=> CoA + 2-Methylacetoacetyl-CoA (R00927, EC 2.3.1.16). Catalysed by acetyl-CoA acyltransferase: fadA (CO701_21550), fadI (CO701_06210).
- Acetyl-CoA <=> Acetoacetyl-CoA. 2 Acetyl-CoA <=> CoA + Acetoacetyl-CoA (R00238, EC 2.3.1.16, 2.3.1.9). Catalysed by acetyl-CoA C-acetyltransferase: CO701_03065, CO701_10365, CO701_06705; acetyl-CoA acyltransferase: fadA, fadI.
- 2-Methylprop-2-enoyl-CoA => (S)-3-Hydroxyisobutyryl-CoA. 2-Methylprop-2-enoyl-CoA + H2O <=> (S)-3-Hydroxyisobutyryl-CoA (R04224, EC 4.2.1.17). Catalysed by 3-hydroxyacyl-CoA dehydrogenase / enoyl-CoA hydratase / 3-hydroxybutyryl-CoA epimerase: fadJ; 3-hydroxyacyl-CoA dehydrogenase / enoyl-CoA hydratase / 3-hydroxybutyryl-CoA epimerase / enoyl-CoA isomerase: fadB.
- 3-Methylcrotonyl-CoA <=> 3-Hydroxyisovaleryl-CoA. 3-Hydroxyisovaleryl-CoA <=> 3-Methylcrotonyl-CoA + H2O (R04137, EC 4.2.1.17). Catalysed by 3-hydroxyacyl-CoA dehydrogenase / enoyl-CoA hydratase / 3-hydroxybutyryl-CoA epimerase: fadJ; 3-hydroxyacyl-CoA dehydrogenase / enoyl-CoA hydratase / 3-hydroxybutyryl-CoA epimerase / enoyl-CoA isomerase: fadB.
- Acetoacetate <=> Acetoacetyl-CoA. Succinyl-CoA + Acetoacetate <=> Succinate + Acetoacetyl-CoA (R00410, EC 2.8.3.5). Catalysed by 3-oxoacid CoA-transferase subunit A: CO701_10375; 3-oxoacid CoA-transferase subunit B: CO701_10370.
- L-Valine <=> 3-Methyl-2-oxobutanoic acid. L-Valine + 2-Oxoglutarate <=> 3-Methyl-2-oxobutanoic acid + L-Glutamate (R01214, EC 2.6.1.42). Catalysed by branched-chain amino acid aminotransferase: CO701_21885.
- 2-Methyl-3-oxopropanoate => Propanoyl-CoA. 2-Methyl-3-oxopropanoate + CoA + NAD+ <=> Propanoyl-CoA + CO2 + NADH + H+ (R00922, EC 1.2.1.27). Catalysed by malonate-semialdehyde dehydrogenase (acetylating) / methylmalonate-semialdehyde dehydrogenase: mmsA (CO701_04335).
- L-Isoleucine <=> (S)-3-Methyl-2-oxopentanoic acid. L-Isoleucine + 2-Oxoglutarate <=> (S)-3-Methyl-2-oxopentanoic acid + L-Glutamate (R02199, EC 2.6.1.42). Catalysed by branched-chain amino acid aminotransferase: CO701_21885.
- L-3-Aminoisobutanoate <=> (S)-Methylmalonate semialdehyde. L-3-Aminoisobutanoate + 2-Oxoglutarate <=> (S)-Methylmalonate semialdehyde + L-Glutamate (R04188, EC 2.6.1.22). Catalysed by 4-aminobutyrate aminotransferase / (S)-3-amino-2-methylpropionate transaminase / 5-aminovalerate transaminase: CO701_04170.
